Protein glycosylation in Actinotignum schaalii FB123-CNA-2

Class: Protein modification. Proteins placed by automatic annotation (unreviewed entries).

Other members. Genes: HMPREF9237_01644 (S2VG22)
